Lipopolysaccharide biosynthesis - Pseudoduganella plicata
KEGG pathway mpli00540
Organism: Pseudoduganella plicata (Prokaryotes > Bacteria > Betaproteobacteria > Pseudoduganella)
Genes are placed on KEGG's reference pathway by orthology. The organism may not use every step.
Class: Metabolism > Glycan biosynthesis and metabolism

Lipopolysaccharide (LPS) is the major component of the outer membrane of Gram-negative bacteria consisting of three domains: a hydrophobic anchor called lipid A, a non-repeating core oligosaccharide (OS) and a repetitive glycan polymer called O-antigen or O-polysaccharide (O-PS). The enzymes for the biosynthesis of lipid A are well conserved among Gram-negative bacterial species. The core OS connecting lipid A with O-antigen is divided into inner and outer parts. Five core types, K-12 and R1-R4, are identified in Escherichia coli, with the common inner part composed of Kdo (ketodeoxyoctulosonic acid) and Hep (heptose) residues and the outer part made of various sugar residues. O-antigen is the most variable part used for serotyping of pathogenic Escherichia coli, where about 170 types are known. All three domains are involved in toxicity, pathogenicity, antimicrobial resistance and other activities.

KDO2-lipid A biosynthesis, Raetz pathway, LpxL-LpxM type (module M00060, partly present):
1. UDP-N-acetyl-alpha-D-glucosamine => UDP-3-O-(3-hydroxytetradecanoyl)-N-acetylglucosamine. (3R)-3-Hydroxytetradecanoyl-[acyl-carrier protein] + UDP-N-acetyl-alpha-D-glucosamine <=> Acyl-carrier protein + UDP-3-O-(3-hydroxytetradecanoyl)-N-acetylglucosamine (R04567, EC 2.3.1.129). Catalysed by UDP-N-acetylglucosamine acyltransferase: lpxA (E1742_04835).
2. UDP-3-O-(3-hydroxytetradecanoyl)-N-acetylglucosamine => UDP-3-O-(3-hydroxytetradecanoyl)-D-glucosamine. UDP-3-O-(3-hydroxytetradecanoyl)-N-acetylglucosamine + H2O <=> UDP-3-O-(3-hydroxytetradecanoyl)-D-glucosamine + Acetate (R04587, EC 3.5.1.108). Catalysed by UDP-3-O-[3-hydroxymyristoyl] N-acetylglucosamine deacetylase: E1742_21075.
3. UDP-3-O-(3-hydroxytetradecanoyl)-D-glucosamine => UDP-2,3-bis(3-hydroxytetradecanoyl)glucosamine. UDP-3-O-(3-hydroxytetradecanoyl)-D-glucosamine + (3R)-3-Hydroxytetradecanoyl-[acyl-carrier protein] <=> UDP-2,3-bis(3-hydroxytetradecanoyl)glucosamine + Acyl-carrier protein (R04550, EC 2.3.1.191). Catalysed by UDP-3-O-[3-hydroxymyristoyl] glucosamine N-acyltransferase: lpxD (E1742_04845).
4. UDP-2,3-bis(3-hydroxytetradecanoyl)glucosamine => Lipid X. UDP-2,3-bis(3-hydroxytetradecanoyl)glucosamine + H2O <=> UMP + Lipid X (R04549, EC 3.6.1.54). Catalysed by UDP-2,3-diacylglucosamine hydrolase: E1742_26000.
5. UDP-2,3-bis(3-hydroxytetradecanoyl)glucosamine + Lipid X => Lipid A disaccharide. UDP-2,3-bis(3-hydroxytetradecanoyl)glucosamine + Lipid X <=> UDP + Lipid A disaccharide (R04606, EC 2.4.1.182). Catalysed by lipid-A-disaccharide synthase: lpxB (E1742_04830).
6. Lipid A disaccharide => 2,3,2'3'-Tetrakis(3-hydroxytetradecanoyl)-D-glucosaminyl-1,6-beta-D-glucosamine 1,4'-bisphosphate. ATP + Lipid A disaccharide <=> ADP + 2,3,2'3'-Tetrakis(3-hydroxytetradecanoyl)-D-glucosaminyl-1,6-beta-D-glucosamine 1,4'-bisphosphate (R04657, EC 2.7.1.130). Catalysed by tetraacyldisaccharide 4'-kinase: E1742_23240.
7. 2,3,2'3'-Tetrakis(3-hydroxytetradecanoyl)-D-glucosaminyl-1,6-beta-D-glucosamine 1,4'-bisphosphate => 3-Deoxy-D-manno-octulosonyl-lipid IV(A). 2,3,2'3'-Tetrakis(3-hydroxytetradecanoyl)-D-glucosaminyl-1,6-beta-D-glucosamine 1,4'-bisphosphate + CMP-3-deoxy-D-manno-octulosonate <=> 3-Deoxy-D-manno-octulosonyl-lipid IV(A) + CMP (R04658, EC 2.4.99.12). Catalysed by 3-deoxy-D-manno-octulosonic-acid transferase: E1742_12040.
8. 3-Deoxy-D-manno-octulosonyl-lipid IV(A) => KDO2-lipid IVA. 3-Deoxy-D-manno-octulosonyl-lipid IV(A) + CMP-3-deoxy-D-manno-octulosonate <=> KDO2-lipid IVA + CMP (R05074, EC 2.4.99.13). Catalysed by 3-deoxy-D-manno-octulosonic-acid transferase: E1742_12040.
9. KDO2-lipid IVA => Lauroyl-KDO2-lipid IV(A). Dodecanoyl-[acyl-carrier protein] + KDO2-lipid IVA <=> Lauroyl-KDO2-lipid IV(A) + Acyl-carrier protein (R05146, EC 2.3.1.241). Catalysed by Kdo2-lipid IVA lauroyltransferase/acyltransferase: E1742_18005, E1742_18010.
10. Lauroyl-KDO2-lipid IV(A) => KDO2-lipid A. Reaction R05075. No gene is listed for this step.

Further reactions:
  1-Dephospho-KDO2-lipid A => 1-PEtN-KDO2-lipid A. Phosphatidylethanolamine + 1-Dephospho-KDO2-lipid A <=> Diacylglycerol + 1-PEtN-KDO2-lipid A (R12202, EC 2.7.8.43). Catalysed by lipid A ethanolaminephosphotransferase: E1742_19840.
  Lipid IVB => Deacyl-lipid IVB. Lipid IVB + H2O <=> Deacyl-lipid IVB + (R)-3-Hydroxymyristic acid (R12198, EC 3.1.1.-). Catalysed by lipid A 3-O-deacylase: E1742_14785.
  2,3,2'3'-Tetrakis(3-hydroxytetradecanoyl)-D-glucosaminyl-1,6-beta-D-glucosamine 1,4'-bisphosphate => Deacyl-lipid IVA. 2,3,2'3'-Tetrakis(3-hydroxytetradecanoyl)-D-glucosaminyl-1,6-beta-D-glucosamine 1,4'-bisphosphate + H2O <=> Deacyl-lipid IVA + (R)-3-Hydroxymyristic acid (R12199, EC 3.1.1.-). Catalysed by lipid A 3-O-deacylase: E1742_14785.
  KDO2-lipid A => KDO2-lipid A 1-(2-aminoethyl diphosphate). Phosphatidylethanolamine + KDO2-lipid A <=> Diacylglycerol + KDO2-lipid A 1-(2-aminoethyl diphosphate) (R11555, EC 2.7.8.43). Catalysed by lipid A ethanolaminephosphotransferase: E1742_19840.
  KDO2-lipid A 1-(2-aminoethyl diphosphate) => KDO2-lipid A 1,4'-bis(2-aminoethyl diphosphate). Phosphatidylethanolamine + KDO2-lipid A 1-(2-aminoethyl diphosphate) <=> Diacylglycerol + KDO2-lipid A 1,4'-bis(2-aminoethyl diphosphate) (R11557, EC 2.7.8.43). Catalysed by lipid A ethanolaminephosphotransferase: E1742_19840.
  KDO2-lipid A => (S)-2-Hydroxymyristate-modified lipid A. KDO2-lipid A + 2-Oxoglutarate + Oxygen <=> (S)-2-Hydroxymyristate-modified lipid A + Succinate + CO2 (R12210, EC 1.14.11.-). Catalysed by beta-hydroxylase: lpxO (E1742_11325).
  D-Arabinose 5-phosphate => 3-Deoxy-D-manno-octulosonate 8-phosphate. 3-Deoxy-D-manno-octulosonate 8-phosphate + Orthophosphate <=> Phosphoenolpyruvate + D-Arabinose 5-phosphate + H2O (R03254, EC 2.5.1.55). Catalysed by 2-dehydro-3-deoxyphosphooctonate aldolase (KDO 8-P synthase): E1742_09270.
  3-Deoxy-D-manno-octulosonate 8-phosphate => 3-Deoxy-D-manno-octulosonate. 3-Deoxy-D-manno-octulosonate 8-phosphate + H2O <=> 3-Deoxy-D-manno-octulosonate + Orthophosphate (R03350, EC 3.1.3.45). Catalysed by 3-deoxy-D-manno-octulosonate 8-phosphate phosphatase (KDO 8-P phosphatase): E1742_18910.
  3-Deoxy-D-manno-octulosonate => CMP-3-deoxy-D-manno-octulosonate. CTP + 3-Deoxy-D-manno-octulosonate <=> Diphosphate + CMP-3-deoxy-D-manno-octulosonate (R03351, EC 2.7.7.38). Catalysed by 3-deoxy-manno-octulosonate cytidylyltransferase (CMP-KDO synthetase): kdsB (E1742_23250).
  Sedoheptulose 7-phosphate <=> D-glycero-beta-D-manno-Heptose 7-phosphate (R05645, EC 5.3.1.28). Catalysed by D-sedoheptulose 7-phosphate isomerase: E1742_16505.
  D-glycero-beta-D-manno-Heptose 7-phosphate => D-glycero-beta-D-manno-Heptose 1,7-bisphosphate. ATP + D-glycero-beta-D-manno-Heptose 7-phosphate <=> ADP + D-glycero-beta-D-manno-Heptose 1,7-bisphosphate (R05646, EC 2.7.1.167). Catalysed by D-glycero-beta-D-manno-heptose-7-phosphate kinase: rfaE1 (E1742_22980).
  D-glycero-beta-D-manno-Heptose 1,7-bisphosphate => D-glycero-beta-D-manno-Heptose 1-phosphate. D-glycero-beta-D-manno-Heptose 1,7-bisphosphate + H2O <=> D-glycero-beta-D-manno-Heptose 1-phosphate + Orthophosphate (R05647, EC 3.1.3.82). Catalysed by D-glycero-D-manno-heptose 1,7-bisphosphate phosphatase: gmhB (E1742_12010).
  D-glycero-beta-D-manno-Heptose 1-phosphate => ADP-D-glycero-beta-D-manno-heptose. ATP + D-glycero-beta-D-manno-Heptose 1-phosphate <=> Diphosphate + ADP-D-glycero-beta-D-manno-heptose (R05644, EC 2.7.7.70). Catalysed by D-glycero-beta-D-manno-heptose 1-phosphate adenylyltransferase: E1742_20665.
  Sedoheptulose 7-phosphate <=> D-glycero-alpha-D-manno-Heptose 7-phosphate (R09769, EC 5.3.1.28). Catalysed by D-sedoheptulose 7-phosphate isomerase: E1742_16505.
  D-glycero-alpha-D-manno-Heptose 1,7-bisphosphate => D-glycero-alpha-D-manno-Heptose 1-phosphate. D-glycero-alpha-D-manno-Heptose 1,7-bisphosphate + H2O <=> D-glycero-alpha-D-manno-Heptose 1-phosphate + Orthophosphate (R09771, EC 3.1.3.83). Catalysed by D-glycero-D-manno-heptose 1,7-bisphosphate phosphatase: gmhB.
  Octadecanoyl-[acyl-carrier protein] + H. pylori KDO2-lipid IVA <=> Stearoyl-KDO2-lipid IVA + Acyl-carrier protein (R12193, EC 2.3.1.-). Catalysed by Kdo2-lipid IVA lauroyltransferase/acyltransferase: E1742_18005, E1742_18010.
  D-Arabinose 5-phosphate <=> D-Ribulose 5-phosphate (R01530, EC 5.3.1.13). Catalysed by arabinose-5-phosphate isomerase: E1742_18905.
  3-Deoxy-D-manno-octulosonyl-lipid IV(A) + CMP-3-deoxy-D-manno-octulosonate <=> Di[3-deoxy-D-manno-octulosonyl]-lipid IV(A) + CMP (R06285, EC 2.4.99.13). Catalysed by 3-deoxy-D-manno-octulosonic-acid transferase: E1742_12040.

Other genes on the map:
  waaC (E1742_12045): lipopolysaccharide heptosyltransferase I [K02841; EC 2.4.99.23]
  waaF (E1742_11140): lipopolysaccharide heptosyltransferase II [K02843; EC 2.4.99.24]
  E1742_11145: O-antigen ligase domain-containing protein [K02847; EC 2.4.99.26]
